Organism: Rhodospira trueperi. Proteins placed by automatic annotation (unreviewed entries).

Sub-pathway: GDP-L-fucose from GDP-alpha-D-mannose
Step 2 of 2: GDP-L-fucose synthase (EC 1.1.1.271). Genes: fcl (SAMN05421720_11539, A0A1G7GPB5)
  GDP-beta-L-fucose + NADP(+) = GDP-4-dehydro-alpha-D-rhamnose + NADPH + H(+) [RHEA:18885]

Pathway: GDP-L-fucose biosynthesis via de novo pathway (nucleotide-sugar biosynthesis) in Rhodospira trueperi.
